L-arginine biosynthesis in Corynebacterium heidelbergense

Class: Amino-acid biosynthesis. Proteins placed by automatic annotation (unreviewed entries).

Sub-pathway: N(2)-acetyl-L-ornithine from L-glutamate
Step 1 of 4: amino-acid N-acetyltransferase (EC 2.3.1.1); glutamate N-acetyltransferase (EC 2.3.1.35). Genes: argJ (DLJ54_03705, A0A364V6T2)
  L-glutamate + acetyl-CoA = N-acetyl-L-glutamate + CoA + H(+) [RHEA:24292]
  N(2)-acetyl-L-ornithine + L-glutamate = N-acetyl-L-glutamate + L-ornithine [RHEA:15349]
Step 2 of 4: acetylglutamate kinase (EC 2.7.2.8). Genes: argB (DLJ54_03700, A0A364V6V6)
  N-acetyl-L-glutamate + ATP = N-acetyl-L-glutamyl 5-phosphate + ADP [RHEA:14629]
Step 3 of 4: N-acetyl-gamma-glutamyl-phosphate reductase (EC 1.2.1.38). Genes: argC (DLJ54_03710, A0A364V6R3)
  N-acetyl-L-glutamate 5-semialdehyde + phosphate + NADP(+) = N-acetyl-L-glutamyl 5-phosphate + NADPH + H(+) [RHEA:21588]
Step 4 of 4: acetylornithine transaminase (EC 2.6.1.11). Genes: argD (DLJ54_03695, A0A364V6Q8)
  N(2)-acetyl-L-ornithine + 2-oxoglutarate = N-acetyl-L-glutamate 5-semialdehyde + L-glutamate [RHEA:18049]

Sub-pathway: carbamoyl phosphate from bicarbonate
Step 1 of 1: carbamoyl-phosphate synthase (glutamine-hydrolyzing) (EC 6.3.5.5). Genes: carA (DLJ54_00175, A0A364V9B1)
  hydrogencarbonate + L-glutamine + 2 ATP + H2O = carbamoyl phosphate + L-glutamate + 2 ADP + phosphate + 2 H(+) [RHEA:18633]
  L-glutamine + H2O = L-glutamate + NH4(+) [RHEA:15889]
Step 1 of 1: carbamoyl-phosphate synthase (glutamine-hydrolyzing) (EC 6.3.5.5); carbamoyl-phosphate synthase (ammonia) (EC 6.3.4.16). Genes: carB (DLJ54_00170, A0A364V937)
  hydrogencarbonate + L-glutamine + 2 ATP + H2O = carbamoyl phosphate + L-glutamate + 2 ADP + phosphate + 2 H(+) [RHEA:18633]
  hydrogencarbonate + NH4(+) + 2 ATP = carbamoyl phosphate + 2 ADP + phosphate + 2 H(+) [RHEA:18029]

Sub-pathway: L-arginine from L-ornithine and carbamoyl phosphate
Step 2 of 3: argininosuccinate synthase (EC 6.3.4.5). Genes: argG (DLJ54_03680, A0A364VBJ5)
  L-citrulline + L-aspartate + ATP = 2-(N(omega)-L-arginino)succinate + AMP + diphosphate + H(+) [RHEA:10932]
Step 3 of 3: argininosuccinate lyase (EC 4.3.2.1). Genes: argH (DLJ54_03675, A0A364V715)
  2-(N(omega)-L-arginino)succinate = fumarate + L-arginine [RHEA:24020]

Not placed at a step:
Other members. Genes: argR (DLJ54_03685, A0A364V6V2)
